Organism: Lupinus albus
Source: MapMan bin assignment (PLAZA 5.0)

Genes assigned to this bin (2):
- Lalb_Chr07g0191491
- Lalb_Chr15g0080691

MapMan bin: Protein biosynthesis > organelle machinery > plastidial ribosome > small ribosomal subunit proteome > component psRPS4
Identifier: 17.7.2.2.4
Parent bin: Protein biosynthesis > organelle machinery > plastidial ribosome > small ribosomal subunit proteome
